A KEGG organism pathway
Organism: Mannheimia pernigra 17CN0883 (Prokaryotes > Bacteria > other Gammaproteobacteria > Mannheimia)
Projected from a reference pathway through KEGG orthologs, so not all of it need apply to this organism.

[Reaction sequence 1]
Step 1: L-Serine => O-Acetyl-L-serine. L-Serine + Acetyl-CoA <=> O-Acetyl-L-serine + CoA (R00586, EC 2.3.1.30). Catalysed by serine O-acetyltransferase: cysE (HV560_03805).
Step 2: O-Acetyl-L-serine + Hydrogen sulfide => L-Cysteine. O-Acetyl-L-serine + Hydrogen sulfide <=> L-Cysteine + Acetate (R00897, EC 2.5.1.47). Catalysed by cysteine synthase: cysK (HV560_09760).

[Further reactions]
3'-Phosphoadenylyl sulfate => Adenylyl sulfate. 3'-Phosphoadenylyl sulfate + H2O <=> Adenylyl sulfate + Orthophosphate (R00508, EC 3.1.3.7). Catalysed by 3'(2'), 5'-bisphosphate nucleotidase: cysQ (HV560_04215).
O-Succinyl-L-homoserine + Hydrogen sulfide => Succinate + L-Homocysteine. O-Succinyl-L-homoserine + Hydrogen sulfide <=> L-Homocysteine + Succinate (R01288, EC 2.5.1.48). Catalysed by cystathionine gamma-synthase: HV560_07590.
Dimethyl sulfoxide => Dimethyl sulfide. Dimethyl sulfide + Menaquinone + H2O <=> Dimethyl sulfoxide + Menaquinol (R09501, EC 1.8.5.3). Catalysed by anaerobic dimethyl sulfoxide reductase subunit A: HV560_09730; anaerobic dimethyl sulfoxide reductase subunit B: dmsB (HV560_09725); anaerobic dimethyl sulfoxide reductase subunit C: HV560_09720.
Thiosulfate => Sulfite. Thiosulfate + Cyanide ion <=> Sulfite + Thiocyanate (R01931, EC 2.8.1.1). Catalysed by thiosulfate sulfurtransferase: glpE (HV560_05205).
Tetrathionate => Thiosulfate. Tetrathionate + 2 e- <=> 2 Thiosulfate (R10150). Catalysed by tetrathionate reductase subunit A: ttrA (HV560_06870); tetrathionate reductase subunit B: ttrB (HV560_06910); tetrathionate reductase subunit C: nrfD (HV560_06905).
L-Homoserine => O-Succinyl-L-homoserine. Succinyl-CoA + L-Homoserine <=> CoA + O-Succinyl-L-homoserine (R01777, EC 2.3.1.46). Catalysed by homoserine O-acetyltransferase/O-succinyltransferase: HV560_08210.

The pathway described above: Sulfur metabolism - Mannheimia pernigra 17CN0883
KEGG pathway mpeg00920
Class: Metabolism > Energy metabolism

[Modules complete in this genome]
Cysteine biosynthesis, serine => cysteine (M00021)
